# Fatty acid degradation - Pectobacterium parmentieri RNS 08-42-1A
KEGG pathway ppar00071
Organism: Pectobacterium parmentieri RNS 08-42-1A (Prokaryotes > Bacteria > Enterobacteria > Pectobacterium)
Genes are placed on KEGG's reference pathway by orthology. The organism may not use every step.
Class: Metabolism > Lipid metabolism

## beta-Oxidation (module M00087, complete in this genome)
1. Palmitoyl-CoA => trans-Hexadec-2-enoyl-CoA. Palmitoyl-CoA + FAD <=> trans-Hexadec-2-enoyl-CoA + FADH2 (R01279, EC 1.3.99.-). Catalysed by acyl-CoA dehydrogenase: fadE (A8F97_01420).
2. trans-Hexadec-2-enoyl-CoA <=> (S)-3-Hydroxyhexadecanoyl-CoA. (S)-3-Hydroxyhexadecanoyl-CoA <=> trans-Hexadec-2-enoyl-CoA + H2O (R04738, EC 4.2.1.17). Catalysed by 3-hydroxyacyl-CoA dehydrogenase / enoyl-CoA hydratase / 3-hydroxybutyryl-CoA epimerase: A8F97_11545; 3-hydroxyacyl-CoA dehydrogenase / enoyl-CoA hydratase / 3-hydroxybutyryl-CoA epimerase / enoyl-CoA isomerase: A8F97_20280.
3. (S)-3-Hydroxyhexadecanoyl-CoA <=> 3-Oxopalmitoyl-CoA. (S)-3-Hydroxyhexadecanoyl-CoA + NAD+ <=> 3-Oxopalmitoyl-CoA + NADH + H+ (R04737, EC 1.1.1.35). Catalysed by 3-hydroxyacyl-CoA dehydrogenase / enoyl-CoA hydratase / 3-hydroxybutyryl-CoA epimerase: A8F97_11545; 3-hydroxyacyl-CoA dehydrogenase / enoyl-CoA hydratase / 3-hydroxybutyryl-CoA epimerase / enoyl-CoA isomerase: A8F97_20280.
4. 3-Oxopalmitoyl-CoA <=> Tetradecanoyl-CoA + Acetyl-CoA. Tetradecanoyl-CoA + Acetyl-CoA <=> CoA + 3-Oxopalmitoyl-CoA (R03991, EC 2.3.1.16). Catalysed by acetyl-CoA acyltransferase: A8F97_11550, fadA (A8F97_20275).
5. Tetradecanoyl-CoA => trans-Tetradec-2-enoyl-CoA. Tetradecanoyl-CoA + FAD <=> trans-Tetradec-2-enoyl-CoA + FADH2 (R03990, EC 1.3.99.-). Catalysed by acyl-CoA dehydrogenase: fadE.
6. trans-Tetradec-2-enoyl-CoA <=> (S)-3-Hydroxytetradecanoyl-CoA. (S)-3-Hydroxytetradecanoyl-CoA <=> trans-Tetradec-2-enoyl-CoA + H2O (R04740, EC 4.2.1.17). Catalysed by 3-hydroxyacyl-CoA dehydrogenase / enoyl-CoA hydratase / 3-hydroxybutyryl-CoA epimerase: A8F97_11545; 3-hydroxyacyl-CoA dehydrogenase / enoyl-CoA hydratase / 3-hydroxybutyryl-CoA epimerase / enoyl-CoA isomerase: A8F97_20280.
7. (S)-3-Hydroxytetradecanoyl-CoA <=> 3-Oxotetradecanoyl-CoA. (S)-3-Hydroxytetradecanoyl-CoA + NAD+ <=> 3-Oxotetradecanoyl-CoA + NADH (R04739, EC 1.1.1.35). Catalysed by 3-hydroxyacyl-CoA dehydrogenase / enoyl-CoA hydratase / 3-hydroxybutyryl-CoA epimerase: A8F97_11545; 3-hydroxyacyl-CoA dehydrogenase / enoyl-CoA hydratase / 3-hydroxybutyryl-CoA epimerase / enoyl-CoA isomerase: A8F97_20280.
8. 3-Oxotetradecanoyl-CoA <=> Lauroyl-CoA + Acetyl-CoA. Lauroyl-CoA + Acetyl-CoA <=> CoA + 3-Oxotetradecanoyl-CoA (R03858, EC 2.3.1.16). Catalysed by acetyl-CoA acyltransferase: A8F97_11550, fadA.
9. Lauroyl-CoA => 2-trans-Dodecenoyl-CoA. Lauroyl-CoA + FAD <=> 2-trans-Dodecenoyl-CoA + FADH2 (R03857, EC 1.3.99.-). Catalysed by acyl-CoA dehydrogenase: fadE.
10. 2-trans-Dodecenoyl-CoA <=> (S)-3-Hydroxydodecanoyl-CoA. (S)-3-Hydroxydodecanoyl-CoA <=> 2-trans-Dodecenoyl-CoA + H2O (R04170, EC 4.2.1.17). Catalysed by 3-hydroxyacyl-CoA dehydrogenase / enoyl-CoA hydratase / 3-hydroxybutyryl-CoA epimerase: A8F97_11545; 3-hydroxyacyl-CoA dehydrogenase / enoyl-CoA hydratase / 3-hydroxybutyryl-CoA epimerase / enoyl-CoA isomerase: A8F97_20280.
11. (S)-3-Hydroxydodecanoyl-CoA <=> 3-Oxododecanoyl-CoA. (S)-3-Hydroxydodecanoyl-CoA + NAD+ <=> 3-Oxododecanoyl-CoA + NADH + H+ (R04741, EC 1.1.1.35). Catalysed by 3-hydroxyacyl-CoA dehydrogenase / enoyl-CoA hydratase / 3-hydroxybutyryl-CoA epimerase: A8F97_11545; 3-hydroxyacyl-CoA dehydrogenase / enoyl-CoA hydratase / 3-hydroxybutyryl-CoA epimerase / enoyl-CoA isomerase: A8F97_20280.
12. 3-Oxododecanoyl-CoA <=> Decanoyl-CoA + Acetyl-CoA. Decanoyl-CoA + Acetyl-CoA <=> CoA + 3-Oxododecanoyl-CoA (R04742, EC 2.3.1.16). Catalysed by acetyl-CoA acyltransferase: A8F97_11550, fadA.
13. Decanoyl-CoA => trans-Dec-2-enoyl-CoA. Decanoyl-CoA + FAD <=> trans-Dec-2-enoyl-CoA + FADH2 (R04754, EC 1.3.99.-). Catalysed by acyl-CoA dehydrogenase: fadE.
14. trans-Dec-2-enoyl-CoA <=> (S)-Hydroxydecanoyl-CoA. (S)-Hydroxydecanoyl-CoA <=> trans-Dec-2-enoyl-CoA + H2O (R04744, EC 4.2.1.17). Catalysed by 3-hydroxyacyl-CoA dehydrogenase / enoyl-CoA hydratase / 3-hydroxybutyryl-CoA epimerase: A8F97_11545; 3-hydroxyacyl-CoA dehydrogenase / enoyl-CoA hydratase / 3-hydroxybutyryl-CoA epimerase / enoyl-CoA isomerase: A8F97_20280.
15. (S)-Hydroxydecanoyl-CoA <=> 3-Oxodecanoyl-CoA. Reaction R04743. No gene is listed for this step.
16. 3-Oxodecanoyl-CoA <=> Octanoyl-CoA + Acetyl-CoA. Octanoyl-CoA + Acetyl-CoA <=> CoA + 3-Oxodecanoyl-CoA (R03778, EC 2.3.1.16). Catalysed by acetyl-CoA acyltransferase: A8F97_11550, fadA.
17. Octanoyl-CoA => trans-Oct-2-enoyl-CoA. Octanoyl-CoA + FAD <=> trans-Oct-2-enoyl-CoA + FADH2 (R03777, EC 1.3.99.-). Catalysed by acyl-CoA dehydrogenase: fadE.
18. trans-Oct-2-enoyl-CoA <=> (S)-3-Hydroxyoctanoyl-CoA. (S)-3-Hydroxyoctanoyl-CoA <=> trans-Oct-2-enoyl-CoA + H2O (R04746, EC 4.2.1.17). Catalysed by 3-hydroxyacyl-CoA dehydrogenase / enoyl-CoA hydratase / 3-hydroxybutyryl-CoA epimerase: A8F97_11545; 3-hydroxyacyl-CoA dehydrogenase / enoyl-CoA hydratase / 3-hydroxybutyryl-CoA epimerase / enoyl-CoA isomerase: A8F97_20280.
19. (S)-3-Hydroxyoctanoyl-CoA <=> 3-Oxooctanoyl-CoA. (S)-3-Hydroxyoctanoyl-CoA + NAD+ <=> 3-Oxooctanoyl-CoA + NADH + H+ (R04745, EC 1.1.1.35). Catalysed by 3-hydroxyacyl-CoA dehydrogenase / enoyl-CoA hydratase / 3-hydroxybutyryl-CoA epimerase: A8F97_11545; 3-hydroxyacyl-CoA dehydrogenase / enoyl-CoA hydratase / 3-hydroxybutyryl-CoA epimerase / enoyl-CoA isomerase: A8F97_20280.
20. 3-Oxooctanoyl-CoA <=> Hexanoyl-CoA + Acetyl-CoA. Hexanoyl-CoA + Acetyl-CoA <=> CoA + 3-Oxooctanoyl-CoA (R04747, EC 2.3.1.16). Catalysed by acetyl-CoA acyltransferase: A8F97_11550, fadA.
21. Hexanoyl-CoA => trans-Hex-2-enoyl-CoA. Hexanoyl-CoA + FAD <=> trans-Hex-2-enoyl-CoA + FADH2 (R04751, EC 1.3.99.-). Catalysed by acyl-CoA dehydrogenase: fadE.
22. trans-Hex-2-enoyl-CoA <=> (S)-Hydroxyhexanoyl-CoA. (S)-Hydroxyhexanoyl-CoA <=> trans-Hex-2-enoyl-CoA + H2O (R04749, EC 4.2.1.17). Catalysed by 3-hydroxyacyl-CoA dehydrogenase / enoyl-CoA hydratase / 3-hydroxybutyryl-CoA epimerase: A8F97_11545; 3-hydroxyacyl-CoA dehydrogenase / enoyl-CoA hydratase / 3-hydroxybutyryl-CoA epimerase / enoyl-CoA isomerase: A8F97_20280.
23. (S)-Hydroxyhexanoyl-CoA <=> 3-Oxohexanoyl-CoA. (S)-Hydroxyhexanoyl-CoA + NAD+ <=> 3-Oxohexanoyl-CoA + NADH + H+ (R04748, EC 1.1.1.35). Catalysed by 3-hydroxyacyl-CoA dehydrogenase / enoyl-CoA hydratase / 3-hydroxybutyryl-CoA epimerase: A8F97_11545; 3-hydroxyacyl-CoA dehydrogenase / enoyl-CoA hydratase / 3-hydroxybutyryl-CoA epimerase / enoyl-CoA isomerase: A8F97_20280.
24. 3-Oxohexanoyl-CoA <=> Butanoyl-CoA + Acetyl-CoA. Acetyl-CoA + Butanoyl-CoA <=> CoA + 3-Oxohexanoyl-CoA (R01177, EC 2.3.1.16, 2.3.1.9). Catalysed by acetyl-CoA C-acetyltransferase: A8F97_02795; acetyl-CoA acyltransferase: A8F97_11550, fadA.
25. Butanoyl-CoA => Crotonoyl-CoA. Butanoyl-CoA + FAD <=> FADH2 + Crotonoyl-CoA (R01175, EC 1.3.99.-). Catalysed by acyl-CoA dehydrogenase: fadE.
26. Crotonoyl-CoA <=> (S)-3-Hydroxybutanoyl-CoA. (S)-3-Hydroxybutanoyl-CoA <=> Crotonoyl-CoA + H2O (R03026, EC 4.2.1.17). Catalysed by 3-hydroxyacyl-CoA dehydrogenase / enoyl-CoA hydratase / 3-hydroxybutyryl-CoA epimerase: A8F97_11545; 3-hydroxyacyl-CoA dehydrogenase / enoyl-CoA hydratase / 3-hydroxybutyryl-CoA epimerase / enoyl-CoA isomerase: A8F97_20280.
27. (S)-3-Hydroxybutanoyl-CoA <=> Acetoacetyl-CoA. (S)-3-Hydroxybutanoyl-CoA + NAD+ <=> Acetoacetyl-CoA + NADH + H+ (R01975, EC 1.1.1.35). Catalysed by 3-hydroxyacyl-CoA dehydrogenase / enoyl-CoA hydratase / 3-hydroxybutyryl-CoA epimerase: A8F97_11545; 3-hydroxyacyl-CoA dehydrogenase / enoyl-CoA hydratase / 3-hydroxybutyryl-CoA epimerase / enoyl-CoA isomerase: A8F97_20280.
28. Acetoacetyl-CoA <=> Acetyl-CoA. 2 Acetyl-CoA <=> CoA + Acetoacetyl-CoA (R00238, EC 2.3.1.16, 2.3.1.9). Catalysed by acetyl-CoA C-acetyltransferase: A8F97_02795; acetyl-CoA acyltransferase: A8F97_11550, fadA.

## Further reactions
* Hexadecanoic acid <=> Palmitoyl-CoA. ATP + Hexadecanoic acid + CoA <=> AMP + Palmitoyl-CoA + Diphosphate (R01280, EC 6.2.1.3). Catalysed by long-chain-fatty-acid---CoA ligase: A8F97_07470, A8F97_22535.
* (S)-3-Hydroxybutanoyl-CoA <=> (R)-3-Hydroxybutanoyl-CoA (R03276, EC 5.1.2.3). Catalysed by 3-hydroxyacyl-CoA dehydrogenase / enoyl-CoA hydratase / 3-hydroxybutyryl-CoA epimerase: A8F97_11545; 3-hydroxyacyl-CoA dehydrogenase / enoyl-CoA hydratase / 3-hydroxybutyryl-CoA epimerase / enoyl-CoA isomerase: A8F97_20280.
* Acyl-carrier protein + Long-chain fatty acid <=> Long-chain acyl-[acyl-carrier protein]. ATP + Long-chain fatty acid + Acyl-carrier protein <=> AMP + Diphosphate + Long-chain acyl-[acyl-carrier protein] (R01406, EC 6.2.1.20). Catalysed by acyl-[acyl-carrier-protein]-phospholipid O-acyltransferase / long-chain-fatty-acid--[acyl-carrier-protein] ligase: A8F97_00560.
* cis,cis-3,6-Dodecadienoyl-CoA <=> trans,cis-Lauro-2,6-dienoyl-CoA (R04756, EC 5.3.3.8). Catalysed by 3-hydroxyacyl-CoA dehydrogenase / enoyl-CoA hydratase / 3-hydroxybutyryl-CoA epimerase / enoyl-CoA isomerase: A8F97_20280.
* Primary alcohol <=> Aldehyde. Primary alcohol + NAD+ <=> Aldehyde + NADH + H+ (R00623, EC 1.1.1.1). Catalysed by S-(hydroxymethyl)glutathione dehydrogenase / alcohol dehydrogenase: A8F97_09150; acetaldehyde dehydrogenase / alcohol dehydrogenase: A8F97_07210; alcohol dehydrogenase, propanol-preferring: A8F97_12425.

## Modules complete in this genome
* beta-Oxidation, acyl-CoA synthesis (M00086)
* beta-Oxidation (M00087)
